Organism: Vibrio agarilyticus. Proteins placed by automatic annotation (unreviewed entries).

Sub-pathway: L-leucine from 3-methyl-2-oxobutanoate
Step 1 of 4: 2-isopropylmalate synthase (EC 2.3.3.13). Genes: leuA (HGP28_05595, A0A7X8YGB2)
  3-methyl-2-oxobutanoate + acetyl-CoA + H2O = (2S)-2-isopropylmalate + CoA + H(+) [RHEA:21524]
Step 2 of 4: 3-isopropylmalate dehydratase (EC 4.2.1.33). Genes: leuC (HGP28_05605, A0A7X8TP58), leuD (HGP28_05610, A0A7X8TQH2)
  (2R,3S)-3-isopropylmalate = (2S)-2-isopropylmalate [RHEA:32287]
Step 3 of 4: 3-isopropylmalate dehydrogenase (EC 1.1.1.85). Genes: leuB (HGP28_05600, A0A7X8YGF8)
  (2R,3S)-3-isopropylmalate + NAD(+) = 4-methyl-2-oxopentanoate + CO2 + NADH [RHEA:32271]
Step 4 of 4: branched-chain-amino-acid transaminase (EC 2.6.1.42). Genes: ilvE (HGP28_15805, A0A7X8TT13)
  L-isoleucine + 2-oxoglutarate = (S)-3-methyl-2-oxopentanoate + L-glutamate [RHEA:24801]
  L-leucine + 2-oxoglutarate = 4-methyl-2-oxopentanoate + L-glutamate [RHEA:18321]
  L-valine + 2-oxoglutarate = 3-methyl-2-oxobutanoate + L-glutamate [RHEA:24813]

Pathway: L-leucine biosynthesis (amino-acid biosynthesis) in Vibrio agarilyticus.
